# beta-Alanine metabolism - Staphylococcus felis
KEGG pathway sfq00410
Organism: Staphylococcus felis (Prokaryotes > Bacteria > Bacilli > Staphylococcus)
The steps and any description are KEGG's general ones. This genome's genes are matched to them by orthology.
Only part of this genome's gene assignments is listed here.
Class: Metabolism > Metabolism of other amino acids

Reactions
beta-Alanine => Pantothenate. ATP + (R)-Pantoate + beta-Alanine <=> AMP + Diphosphate + Pantothenate (R02473, EC 6.3.2.1). Catalysed by pantoate--beta-alanine ligase: C7J90_02510.
L-Aspartate => beta-Alanine. L-Aspartate <=> beta-Alanine + CO2 (R00489, EC 4.1.1.11). Catalysed by aspartate 1-decarboxylase: C7J90_02505.
3-Aminopropanal => beta-Alanine. 3-Aminopropanal + NAD+ + H2O <=> beta-Alanine + NADH + H+ (R00904, EC 1.2.1.3). Catalysed by aldehyde dehydrogenase (NAD+): C7J90_00285, C7J90_04995.
4-Aminobutyraldehyde => 4-Aminobutanoate. 4-Aminobutyraldehyde + NAD+ + H2O <=> 4-Aminobutanoate + NADH + H+ (R02549, EC 1.2.1.3). Catalysed by aldehyde dehydrogenase (NAD+): C7J90_00285, C7J90_04995.
